# DNA damage response > mismatch repair (MMR)

Organism: Triticum turgidum
Source: MapMan bin assignment (PLAZA 5.0)

DNA damage response > mismatch repair (MMR) > MSH2-x mismatch repair heterodimer components (8):
TRITD3Av1G038070, TRITD2Av1G214270, TRITD5Bv1G125190, TRITD1Bv1G074700, TRITD2Bv1G176800, TRITD3Bv1G046820, TRITD1Av1G076320, TRITD2Bv1G176770

DNA damage response > mismatch repair (MMR) > MLH1-PMS1 heterodimer (5):
TRITD3Av1G274180, TRITD3Bv1G269490, TRITD6Av1G124350, TRITD7Av1G041890, TRITD6Bv1G119700

Identifier: 14.7
Parent bin: DNA damage response
Child terms with annotated genes: DNA damage response > mismatch repair (MMR) > MSH2-x mismatch repair heterodimer components (8); DNA damage response > mismatch repair (MMR) > MLH1-PMS1 heterodimer (5)
